AMP biosynthesis via salvage pathway in Roseibium marinum

Class: Purine metabolism. Proteins placed by automatic annotation (unreviewed entries).

Sub-pathway: AMP from ADP
Step 1 of 1: adenylate kinase (EC 2.7.4.3). Genes: adk (CLV41_104113, A0A2S3UUZ3)
  AMP + ATP = 2 ADP [RHEA:12973]

Sub-pathway: AMP from adenine
Step 1 of 1: adenine phosphoribosyltransferase (EC 2.4.2.7). Genes: apt (CLV41_108237, A0A2S3UQ23)
  AMP + diphosphate = 5-phospho-alpha-D-ribose 1-diphosphate + adenine [RHEA:16609]
